One subsystem of Roseitalea-porphyridii (paromita98/RECONSTRUCTION-OF-GENOME-SCALE-METABOLIC-MODEL), a genome-scale metabolic model of Roseitalea porphyridii: 3 reactions and 1 gene.

1. rxn04674, EC 2.1.1.163
   S-Adenosyl-L-methionine + Demethylphylloquinone -> H+ + S-Adenosyl-homocysteine + Vitamin K1  (cytosol)
   Genes: NZ_CP036532_1_336396_335626

2. S-adenosylmethione:2-demthylmenaquinole methyltransferase (menaquinone 8), EC 2.1.1.163
   S-Adenosyl-L-methionine + 2-Demethylmenaquinol 8 -> H+ + S-Adenosyl-homocysteine + Menaquinol 8  (cytosol)
   Genes: NZ_CP036532_1_336396_335626

3. RXN-9220, EC 2.1.1.163
   S-Adenosyl-L-methionine + 2-[(2E,6E,10E,14E,18E)-3,7,11,15,19,23-hexamethyltetracosa-2,6,10,14,18,22-hexaen-1-yl]naphthalene-1,4-diol -> H+ + S-Adenosyl-homocysteine + Menaquinol6  (cytosol)
   Genes: NZ_CP036532_1_336396_335626

Subsystem: menaquinol-6 biosynthesis